Organism: Actinomyces urogenitalis DSM 15434. Proteins placed by automatic annotation (unreviewed entries).

Sub-pathway: L-histidine from 5-phospho-alpha-D-ribose 1-diphosphate
Step 1 of 9: ATP phosphoribosyltransferase (EC 2.4.2.17). Genes: hisG (HMPREF0058_0441, C0W3J7)
  1-(5-phospho-beta-D-ribosyl)-ATP + diphosphate = 5-phospho-alpha-D-ribose 1-diphosphate + ATP [RHEA:18473]
Step 2 of 9: phosphoribosyl-ATP diphosphatase (EC 3.6.1.31). Genes: hisE (HMPREF0058_0440, C0W3J6)
  1-(5-phospho-beta-D-ribosyl)-ATP + H2O = 1-(5-phospho-beta-D-ribosyl)-5'-AMP + diphosphate + H(+) [RHEA:22828]
Step 4 of 9: 1-(5-phosphoribosyl)-5-[(5-phosphoribosylamino)methylideneamino]imidazole-4-carboxamide isomerase (EC 5.3.1.16). Genes: hisA (HMPREF0058_1848, C0W7K4)
  1-(5-phospho-beta-D-ribosyl)-5-[(5-phospho-beta-D-ribosylamino)methylideneamino]imidazole-4-carboxamide = 5-[(5-phospho-1-deoxy-D-ribulos-1-ylimino)methylamino]-1-(5-phospho-beta-D-ribosyl)imidazole-4-carboxamide [RHEA:15469]
Step 5 of 9: imidazole glycerol-phosphate synthase (EC 4.3.2.10); glutaminase (EC 3.5.1.2). Genes: hisH (HMPREF0058_1847, C0W7K3)
  5-[(5-phospho-1-deoxy-D-ribulos-1-ylimino)methylamino]-1-(5-phospho-beta-D-ribosyl)imidazole-4-carboxamide + L-glutamine = D-erythro-1-(imidazol-4-yl)glycerol 3-phosphate + 5-amino-1-(5-phospho-beta-D-ribosyl)imidazole-4-carboxamide + L-glutamate + H(+) [RHEA:24793]
  L-glutamine + H2O = L-glutamate + NH4(+) [RHEA:15889]
Step 5 of 9: imidazole glycerol-phosphate synthase (EC 4.3.2.10); phosphoribosyl-AMP cyclohydrolase (EC 3.5.4.19); phosphoribosyl-ATP diphosphatase (EC 3.6.1.31). Genes: hisF (HMPREF0058_0354, C0W3B0)
  5-[(5-phospho-1-deoxy-D-ribulos-1-ylimino)methylamino]-1-(5-phospho-beta-D-ribosyl)imidazole-4-carboxamide + L-glutamine = D-erythro-1-(imidazol-4-yl)glycerol 3-phosphate + 5-amino-1-(5-phospho-beta-D-ribosyl)imidazole-4-carboxamide + L-glutamate + H(+) [RHEA:24793]
  1-(5-phospho-beta-D-ribosyl)-5'-AMP + H2O = 1-(5-phospho-beta-D-ribosyl)-5-[(5-phospho-beta-D-ribosylamino)methylideneamino]imidazole-4-carboxamide [RHEA:20049]
  1-(5-phospho-beta-D-ribosyl)-ATP + H2O = 1-(5-phospho-beta-D-ribosyl)-5'-AMP + diphosphate + H(+) [RHEA:22828]
Step 6 of 9: imidazoleglycerol-phosphate dehydratase (EC 4.2.1.19). Genes: hisB (HMPREF0058_1845, C0W7K1)
  D-erythro-1-(imidazol-4-yl)glycerol 3-phosphate = 3-(imidazol-4-yl)-2-oxopropyl phosphate + H2O [RHEA:11040]
Step 7 of 9: histidinol-phosphate transaminase (EC 2.6.1.9). Genes: hisC (HMPREF0058_0789, C0W4P2), hisC (HMPREF0058_1844, C0W7K0)
  L-histidinol phosphate + 2-oxoglutarate = 3-(imidazol-4-yl)-2-oxopropyl phosphate + L-glutamate [RHEA:23744]
Step 8 of 9: histidinol-phosphatase (EC 3.1.3.15). Genes: hisN (HMPREF0058_2189, C0W8J5)
  L-histidinol phosphate + H2O = L-histidinol + phosphate [RHEA:14465]
Step 9 of 9: histidinol dehydrogenase (EC 1.1.1.23). Genes: hisD (HMPREF0058_1838, C0W7J4)
  L-histidinol + 2 NAD(+) + H2O = L-histidine + 2 NADH + 3 H(+) [RHEA:20641]

Pathway: L-histidine biosynthesis (amino-acid biosynthesis) in Actinomyces urogenitalis DSM 15434.
